L-arginine biosynthesis in Vibrio scophthalmi

Class: Amino-acid biosynthesis. Proteins placed by automatic annotation (unreviewed entries).

Sub-pathway: L-ornithine from N(2)-acetyl-L-ornithine (linear)
Step 1 of 1: acetylornithine deacetylase (EC 3.5.1.16). Genes: argE (VSVS05_02563, A0A1C7FCF5)
  N(2)-acetyl-L-ornithine + H2O = L-ornithine + acetate [RHEA:15941]

Sub-pathway: N(2)-acetyl-L-ornithine from L-glutamate
Step 1 of 4: amino-acid N-acetyltransferase (EC 2.3.1.1). Genes: argA (VSVS05_00484, A0A1B1NR25)
  L-glutamate + acetyl-CoA = N-acetyl-L-glutamate + CoA + H(+) [RHEA:24292]
Step 2 of 4: acetylglutamate kinase (EC 2.7.2.8). Genes: argB (VSVS05_02561, A0A1C7FF53)
  N-acetyl-L-glutamate + ATP = N-acetyl-L-glutamyl 5-phosphate + ADP [RHEA:14629]
Step 3 of 4: N-acetyl-gamma-glutamyl-phosphate reductase (EC 1.2.1.38). Genes: argC (VSVS05_02562, A0A1C7FCE4)
  N-acetyl-L-glutamate 5-semialdehyde + phosphate + NADP(+) = N-acetyl-L-glutamyl 5-phosphate + NADPH + H(+) [RHEA:21588]

Sub-pathway: carbamoyl phosphate from bicarbonate
Step 1 of 1: carbamoyl-phosphate synthase (glutamine-hydrolyzing) (EC 6.3.5.5). Genes: carA (VSVS05_00387, A0A1B1NRC9)
  hydrogencarbonate + L-glutamine + 2 ATP + H2O = carbamoyl phosphate + L-glutamate + 2 ADP + phosphate + 2 H(+) [RHEA:18633]
  L-glutamine + H2O = L-glutamate + NH4(+) [RHEA:15889]
Step 1 of 1: carbamoyl-phosphate synthase (glutamine-hydrolyzing) (EC 6.3.5.5); carbamoyl-phosphate synthase (ammonia) (EC 6.3.4.16). Genes: carB (VSVS05_00388, A0A1C7F5X4)
  hydrogencarbonate + L-glutamine + 2 ATP + H2O = carbamoyl phosphate + L-glutamate + 2 ADP + phosphate + 2 H(+) [RHEA:18633]
  hydrogencarbonate + NH4(+) + 2 ATP = carbamoyl phosphate + 2 ADP + phosphate + 2 H(+) [RHEA:18029]

Sub-pathway: L-arginine from L-ornithine and carbamoyl phosphate
Step 2 of 3: argininosuccinate synthase (EC 6.3.4.5). Genes: argG (VSVS05_02560, A0A1C7FD21)
  L-citrulline + L-aspartate + ATP = 2-(N(omega)-L-arginino)succinate + AMP + diphosphate + H(+) [RHEA:10932]
Step 3 of 3: argininosuccinate lyase (EC 4.3.2.1). Genes: argH (VSVS05_02559, A0A1C7FD40)
  2-(N(omega)-L-arginino)succinate = fumarate + L-arginine [RHEA:24020]

Not placed at a step:
Other members. Genes: argR (VSVS05_02366, A0A1B1NL55)
